Oxidative phosphorylation - Schlesneria sp. DSM 10557
KEGG pathway schl00190
Organism: Schlesneria sp. DSM 10557 (Prokaryotes > Bacteria > Planctomycetota > Schlesneria)
The steps and any description are KEGG's general ones. This genome's genes are matched to them by orthology.
Only part of this genome's gene assignments is listed here.
Class: Metabolism > Energy metabolism

Reactions:
  Ubiquinone + NADH + H+ => Ubiquinol + NAD+. Ubiquinone + NADH + H+ + 4 H+ <=> Ubiquinol + NAD+ + 4 H+ (R11945, EC 7.1.1.2). Catalysed by NADH-quinone oxidoreductase subunit D: nuoD (QJS52_16465); NADH-quinone oxidoreductase subunit F: nuoF (QJS52_16455); NADH-quinone oxidoreductase subunit G: QJS52_16450; NADH-quinone oxidoreductase subunit K: nuoK (QJS52_16430), nuoK (QJS52_20215); NADH-quinone oxidoreductase subunit M: QJS52_16420; NADH-quinone oxidoreductase subunit N: QJS52_19350; NAD(P)H-quinone oxidoreductase subunit 5: nuoL (QJS52_16425), nuoL (QJS52_20210).

Other genes on the map:
  ppk1 (QJS52_08980): polyphosphate kinase [K00937; EC 2.7.4.1]
  QJS52_22165: F0F1 ATP synthase subunit C [K02110]
  atpD (QJS52_20390): F-type H+/Na+-transporting ATPase subunit beta [K02112; EC 7.1.2.2, 7.2.2.1]
  atpD (QJS52_22190): F-type H+/Na+-transporting ATPase subunit beta [K02112; EC 7.1.2.2, 7.2.2.1]
  atpH (QJS52_20375): F-type H+-transporting ATPase subunit delta [K02113]
  atpG (QJS52_20385): ATP synthase F1 subunit gamma [K02115]
  cyoE (QJS52_21705): heme o synthase [K02257; EC 2.5.1.141]
  QJS52_00590: cytochrome C oxidase subunit IV family protein [K02277; EC 7.1.1.9]

Modules complete in this genome:
  Cytochrome c oxidase, prokaryotes (M00155)
  F-type ATPase, prokaryotes and chloroplasts (M00157)
